Phosphonate and phosphinate metabolism - Flavobacterium johnsoniae UW101
KEGG pathway fjo00440
Organism: Flavobacterium johnsoniae UW101 (Prokaryotes > Bacteria > Bacteroidota > Flavobacterium)
Derived from the reference map by orthology, which does not show that the pathway is active here.
Class: Metabolism > Metabolism of other amino acids

Natural products containing carbon-phosphorous bonds, so-called C-P compounds, are derivatives of phosphonate and phosphinate with substitution of alkyl group for hydrogen of phosphorus-hydrogen bonds. C-P compounds have been found in many organisms, but only protists and bacteria, mostly Actinobacteria, have biosynthetic capacity. A common reaction in the biosynthetic pathway is C-P bond forming reaction from phosphoenolpyruvate (PEP) to phosphonopyruvate (PnPy) catalyzed by PEP phosphomutase. 2-Aminoethylphosphonate (AEP) is the most abundant C-P compound in the natural world. AEP derivatives include phosphonoprotein, phosphonoglycan, and phosphonolipid. Other known C-P compounds are bioactive substances used in medicine (antibiotics) and agriculture (herbicide) such as fosfomycin, FR-33289, rhizocticin, and bialaphos.

## Reactions
* alpha-D-Ribose 1,2-cyclic phosphate 5-phosphate => D-Ribose 1,5-bisphosphate. alpha-D-Ribose 1,2-cyclic phosphate 5-phosphate + H2O <=> D-Ribose 1,5-bisphosphate (R10205, EC 3.1.4.55). Catalysed by phosphoribosyl 1,2-cyclic phosphate phosphodiesterase: Fjoh_2442.
* 2-Aminoethylphosphonate => 2-Acetamidoethylphosphonate. Acetyl-CoA + 2-Aminoethylphosphonate <=> 2-Acetamidoethylphosphonate + CoA (R11479, EC 2.3.1.280). Catalysed by (aminoalkyl)phosphonate N-acetyltransferase / [protein]-L-lysine N-acetyltransferase: Fjoh_0683.
